Organism: Saccharum spontaneum
Source: MapMan bin assignment (PLAZA 5.0)

Genes assigned to this bin (3):
- Sspon.01G0004030-3D
- Sspon.01G0004030-1A
- Sspon.01G0004030-2B

MapMan bin: Vesicle trafficking > Golgi-ER retrograde trafficking > vesicle tethering > COG tethering complex > component COG4
Identifier: 22.2.3.1.4
Parent bin: Vesicle trafficking > Golgi-ER retrograde trafficking > vesicle tethering > COG tethering complex
